Prephenate biosynthesis in Acinetobacter haemolyticus CIP 64.3 = MTCC 9819

Class: Metabolic intermediate biosynthesis. Proteins placed by automatic annotation (unreviewed entries).

Sub-pathway: prephenate from chorismate
Step 1 of 1: chorismate mutase (EC 5.4.99.5); prephenate dehydratase (EC 4.2.1.51). Genes: F927_01420 (N9GNH6)
  chorismate = prephenate [RHEA:13897]
  prephenate + H(+) = 3-phenylpyruvate + CO2 + H2O [RHEA:21648]
